Organism: Trichophyton violaceum. Proteins placed by automatic annotation (unreviewed entries).

Sub-pathway: D-glucuronate from myo-inositol
Step 1 of 1: inositol oxygenase (EC 1.13.99.1). Genes: A7D00_5863 (A0A178FCR5)
  myo-inositol + O2 = D-glucuronate + H2O + H(+) [RHEA:23696]

Pathway: myo-inositol degradation into D-glucuronate (polyol metabolism) in Trichophyton violaceum.
